MapMan bin: Carbohydrate metabolism > galactose metabolism > D-galactokinase
Species: Oryza sativa Kitaake
Database: MapMan bin assignment (PLAZA 5.0)
Identifier: 3.7.1
Parent bin: Carbohydrate metabolism > galactose metabolism

Genes assigned to this bin (1):
- OsKitaake03g402800
